Organism: Utricularia gibba
Source: MapMan bin assignment (PLAZA 5.0)

Genes assigned to this bin (6):
unitig_0.g2214, unitig_21.g20029, unitig_26.g9477, unitig_27.g24948, unitig_578.g16738, unitig_747.g21357

MapMan bin: Phytohormone action > auxin > perception and signal transduction > transcriptional co-repressor (TPL/TPR)
Identifier: 11.2.2.3
Parent bin: Phytohormone action > auxin > perception and signal transduction
